Proline degradation

Organism: Rosa chinensis
Source: Plant Reactome R-RCH-1119337; GO: L-proline catabolic process (GO:0006562)

Inferred computationally, by protein orthology, from the curated rice pathway; names of forms and residue numbers follow that pathway's proteins.

Part of: Amino acid catabolism

Steps in order:

1. Proline dehydrogenase
FAD + L-Pro => FADH2 + 1PYR-5COOH
Takes place in: mitochondrial matrix
Enzyme or catalyst: LOC112185736, proline dehydrogenase activity (EC 1.5.5.2)
Where:
  L-Pro = L-proline zwitterion
  1PYR-5COOH = (S)-1-pyrroline-5-carboxylate
Leads to: step 2

2. 1-pyrroline-5-carboxylate dehydrogenase
H2O + 1PYR-5COOH [mitochondrial matrix] + NAD+ [mitochondrial matrix] => NADH [mitochondrial matrix] + L-Glu [mitochondrial matrix]
Enzyme or catalyst: Aldehyde dehydrogenase [mitochondrial matrix], L-glutamate gamma-semialdehyde dehydrogenase (NAD+) activity (EC 1.2.1.88)
Where:
  L-Glu = L-glutamate(1-)
  Aldehyde dehydrogenase = any of LOC112187805, LOC112178817, LOC112167072

Genes (4): LOC112167072, LOC112178817, LOC112185736, LOC112187805